A KEGG organism pathway
Organism: Lysinibacillus capsici (Prokaryotes > Bacteria > Bacilli > Lysinibacillus)
Genes are placed on KEGG's reference pathway by orthology. The organism may not use every step.

## Reaction sequence 1 (genes listed for only part of it)
Step 1: L-Glutamate => 4-Aminobutanoate. Reaction R00261. No gene is listed for this step.
Step 2: 4-Aminobutanoate <=> Succinate semialdehyde. 4-Aminobutanoate + 2-Oxoglutarate <=> Succinate semialdehyde + L-Glutamate (R01648, EC 2.6.1.19). Catalysed by 4-aminobutyrate aminotransferase / (S)-3-amino-2-methylpropionate transaminase / 5-aminovalerate transaminase: gabT (ICJ70_07660).
Step 3: Succinate semialdehyde => Succinate. Succinate semialdehyde + NAD+ + H2O <=> Succinate + NADH + H+ (R00713, EC 1.2.1.16). Catalysed by succinate-semialdehyde dehydrogenase / glutarate-semialdehyde dehydrogenase: ICJ70_07665. Alternatively: Succinate semialdehyde + NADP+ + H2O <=> Succinate + NADPH + H+ (R00714, EC 1.2.1.16, 1.2.1.79). Catalysed by succinate-semialdehyde dehydrogenase / glutarate-semialdehyde dehydrogenase: ICJ70_07665.

## Further reactions
L-Glutamate <=> Ammonia + 2-Oxoglutarate. L-Glutamate + NAD+ + H2O <=> 2-Oxoglutarate + Ammonia + NADH + H+ (R00243, EC 1.4.1.2). Catalysed by glutamate dehydrogenase: ICJ70_06085.
L-Glutamate <=> Ammonia + 2-Oxoglutarate. L-Glutamate + NADP+ + H2O <=> 2-Oxoglutarate + Ammonia + NADPH + H+ (R00248, EC 1.4.1.4). Catalysed by glutamate dehydrogenase (NADP+): gdhA (ICJ70_16575).
L-Glutamate => L-Glutamine. ATP + L-Glutamate + Ammonia <=> ADP + Orthophosphate + L-Glutamine (R00253, EC 6.3.1.2). Catalysed by glutamine synthetase: glnA (ICJ70_18145), glnA (ICJ70_18580).
L-Glutamine => Ammonia + L-Glutamate. L-Glutamine + H2O <=> L-Glutamate + Ammonia (R00256, EC 3.5.1.2, 6.3.5.5). Catalysed by glutaminase: ICJ70_09350; carbamoyl-phosphate synthase large subunit: carB (ICJ70_19665); carbamoyl-phosphate synthase small subunit: carA (ICJ70_19670); phosphoribosylformylglycinamidine synthase subunit PurQ / glutaminase: purQ (ICJ70_03800).
L-Glutamine => Carbamoyl phosphate. 2 ATP + L-Glutamine + HCO3- + H2O <=> 2 ADP + Orthophosphate + L-Glutamate + Carbamoyl phosphate (R00575, EC 6.3.5.5). Catalysed by carbamoyl-phosphate synthase large subunit: carB; carbamoyl-phosphate synthase small subunit: carA.
2-Oxoglutaramate => 2-Oxoglutarate. 2-Oxoglutaramate + H2O <=> 2-Oxoglutarate + Ammonia (R00269, EC 3.5.1.3). Catalysed by omega-amidase: ICJ70_22105.
L-Glutamine => D-Glucosamine 6-phosphate. L-Glutamine + D-Fructose 6-phosphate <=> L-Glutamate + D-Glucosamine 6-phosphate (R00768, EC 2.6.1.16). Catalysed by glutamine---fructose-6-phosphate transaminase (isomerizing): glmS (ICJ70_01825).
L-Glutamine => 5-Phosphoribosylamine. 5-Phosphoribosylamine + Diphosphate + L-Glutamate <=> L-Glutamine + 5-Phospho-alpha-D-ribose 1-diphosphate + H2O (R01072, EC 2.4.2.14). Catalysed by amidophosphoribosyltransferase: ICJ70_03810.
(S)-1-Pyrroline-5-carboxylate <=> L-Glutamate. (S)-1-Pyrroline-5-carboxylate + NAD+ + 2 H2O <=> L-Glutamate + NADH + H+ (R00707, EC 1.2.1.88). Catalysed by 1-pyrroline-5-carboxylate dehydrogenase: pruA (ICJ70_06075), pruA (ICJ70_21230).
(S)-1-Pyrroline-5-carboxylate <=> L-Glutamate. (S)-1-Pyrroline-5-carboxylate + NADP+ + 2 H2O <=> L-Glutamate + NADPH + H+ (R00708, EC 1.2.1.88). Catalysed by 1-pyrroline-5-carboxylate dehydrogenase: pruA.
Pyruvate => L-Alanine. L-Alanine + NAD+ + H2O <=> Pyruvate + Ammonia + NADH + H+ (R00396, EC 1.4.1.1). Catalysed by alanine dehydrogenase: ald (ICJ70_06985).
2-Oxosuccinamate => Oxaloacetate. 2-Oxosuccinamate + H2O <=> Oxaloacetate + Ammonia (R00348, EC 3.5.1.3). Catalysed by omega-amidase: ICJ70_22105.
L-Aspartate <=> Oxaloacetate. L-Aspartate + 2-Oxoglutarate <=> Oxaloacetate + L-Glutamate (R00355, EC 2.6.1.1). Catalysed by aspartate aminotransferase: ICJ70_16915.
L-Aspartate => Oxaloacetate. L-Aspartate + H2O + Oxygen <=> Oxaloacetate + Ammonia + Hydrogen peroxide (R00357, EC 1.4.3.16). Catalysed by L-aspartate oxidase: nadB (ICJ70_06245).
L-Asparagine => L-Aspartate. L-Asparagine + H2O <=> L-Aspartate + Ammonia (R00485, EC 3.5.1.1). Catalysed by L-asparaginase: ICJ70_17440.
L-Aspartate => Fumarate. L-Aspartate <=> Fumarate + Ammonia (R00490, EC 4.3.1.1). Catalysed by aspartate ammonia-lyase: aspA (ICJ70_13330).
L-Aspartate <=> D-Aspartate (R00491, EC 5.1.1.13). Catalysed by aspartate racemase: ICJ70_04105.
L-Aspartate <=> L-Asparagine. ATP + L-Aspartate + L-Glutamine + H2O <=> AMP + Diphosphate + L-Asparagine + L-Glutamate (R00578, EC 6.3.5.4). Catalysed by asparagine synthase (glutamine-hydrolysing): asnB (ICJ70_00180), asnB (ICJ70_06695).
L-Aspartate => N6-(1,2-Dicarboxyethyl)-AMP. GTP + IMP + L-Aspartate <=> GDP + Orthophosphate + N6-(1,2-Dicarboxyethyl)-AMP (R01135, EC 6.3.4.4). Catalysed by adenylosuccinate synthase: ICJ70_00415.
N6-(1,2-Dicarboxyethyl)-AMP => Fumarate. N6-(1,2-Dicarboxyethyl)-AMP <=> Fumarate + AMP (R01083, EC 4.3.2.2). Catalysed by adenylosuccinate lyase: purB (ICJ70_03785).
L-Aspartate => N-Carbamoyl-L-aspartate. Carbamoyl phosphate + L-Aspartate <=> Orthophosphate + N-Carbamoyl-L-aspartate (R01397, EC 2.1.3.2). Catalysed by aspartate carbamoyltransferase catalytic subunit: ICJ70_19680.
L-Aspartate => N-(L-Arginino)succinate. ATP + L-Citrulline + L-Aspartate <=> AMP + Diphosphate + N-(L-Arginino)succinate (R01954, EC 6.3.4.5). Catalysed by argininosuccinate synthase: ICJ70_10105.
N-(L-Arginino)succinate => Fumarate. N-(L-Arginino)succinate <=> Fumarate + L-Arginine (R01086, EC 4.3.2.1). Catalysed by argininosuccinate lyase: argH (ICJ70_10110), argH (ICJ70_23790).

This pathway is Alanine, aspartate and glutamate metabolism - Lysinibacillus capsici.
KEGG pathway lcap00250
Class: Metabolism > Amino acid metabolism
